# GRMZM2G361611 targets

Organism: Zea mays
Source: PlantRegMap
Method: promoter motif matches that lie in conserved elements or pass the FunTFBS conservation filter

Targets with a functional binding site (FunTFBS) (56):
GRMZM2G161040, GRMZM2G110681, GRMZM2G078806, GRMZM2G017045, GRMZM2G058447, GRMZM2G397002, GRMZM2G035526, GRMZM2G118646, GRMZM2G161233, GRMZM2G094664, GRMZM2G101413, AC207722.2_FG009, GRMZM2G079904, GRMZM2G021912, GRMZM2G159142, GRMZM5G898668, GRMZM2G068443, GRMZM2G114137, GRMZM2G088874, GRMZM2G127810, pcr1, GRMZM2G145041, GRMZM2G325589, GRMZM2G035749, GRMZM2G101282,
AC205615.4_FG002, GRMZM2G046055, GRMZM5G883764, GRMZM2G136563, GRMZM2G127609, GRMZM2G393529, GRMZM2G042992, GRMZM2G134066, GRMZM2G059877, GRMZM2G020438, GRMZM2G351582, GRMZM2G365035, GRMZM2G054277, GRMZM2G152040, GRMZM2G469313, GRMZM2G068239, GRMZM2G068244, GRMZM2G008482, GRMZM2G442170, GRMZM2G057766, GRMZM2G090213, GRMZM2G038783, GRMZM2G005886, GRMZM2G051752, GRMZM2G479684,
GRMZM2G151536, GRMZM2G172369, GRMZM2G149178, GRMZM2G053083, GRMZM2G166212, GRMZM2G111501

Targets with a motif in a conserved element (102):
GRMZM2G417125, GRMZM5G814596, GRMZM2G036996, GRMZM2G113796, GRMZM2G129817, GRMZM2G149428, GRMZM2G534035, GRMZM2G154580, GRMZM2G097788, GRMZM2G126742, GRMZM2G135446, GRMZM2G051129, GRMZM2G005984, GRMZM2G316033, GRMZM5G844703, GRMZM2G125838, GRMZM2G091265, GRMZM2G147241, GRMZM2G421279, GRMZM2G319798, GRMZM2G104989, GRMZM2G067883, GRMZM5G801953, GRMZM2G151726, GRMZM2G043368,
GRMZM2G371944, GRMZM2G074317, GRMZM2G061499, GRMZM2G343442, GRMZM2G174202, GRMZM2G176029, GRMZM2G138814, GRMZM2G028108, GRMZM2G371079, GRMZM2G106053, GRMZM2G008714, GRMZM2G175816, GRMZM2G045686, GRMZM2G451882, GRMZM2G106133, GRMZM2G081538, GRMZM2G073399, GRMZM2G058032, GRMZM2G353209, GRMZM2G150806, GRMZM2G141903, GRMZM2G305264, GRMZM2G168447, GRMZM2G309380, GRMZM2G053927,
GRMZM2G040052, GRMZM2G312877, GRMZM2G052821, GRMZM2G519761, GRMZM2G166692, GRMZM2G063688, AC211276.4_FG008, GRMZM2G028110, AC198366.3_FG004, GRMZM2G476049, GRMZM2G097109, GRMZM2G180916, GRMZM2G479552, GRMZM2G170842, GRMZM2G092704, GRMZM2G336533, GRMZM2G380014, GRMZM2G101438, GRMZM2G139574, GRMZM2G413544, GRMZM2G107867, GRMZM2G052616, GRMZM6G910544, GRMZM2G133563, GRMZM2G015886,
GRMZM2G022651, GRMZM2G055263, GRMZM2G112626, AC149829.2_FG004, GRMZM2G099666, GRMZM2G072280, GRMZM2G091543, GRMZM2G150367, AC187243.3_FG005, GRMZM2G031802, GRMZM5G862799, GRMZM5G834596, GRMZM2G004878, GRMZM2G085378, GRMZM2G069092, GRMZM2G135011, GRMZM2G035243, MNB1B, GRMZM2G009538, GRMZM2G112402, GRMZM2G003489, GRMZM2G132184, GRMZM2G004483, GRMZM2G155321, AC197047.3_FG001,
GRMZM2G056424, GRMZM2G171387

Family: bZIP
